MapMan bin: RNA biosynthesis > RNA polymerase II-dependent transcription > transcription co-activation
Species: Populus trichocarpa
Database: MapMan bin assignment (PLAZA 5.0)
Identifier: 15.3.4
Parent bin: RNA biosynthesis > RNA polymerase II-dependent transcription
Child terms with annotated genes: RNA biosynthesis > RNA polymerase II-dependent transcription > transcription co-activation > TAF module shared with SAGA/TFIId complexes (9); RNA biosynthesis > RNA polymerase II-dependent transcription > transcription co-activation > TFIId complex (23); RNA biosynthesis > RNA polymerase II-dependent transcription > transcription co-activation > SAGA complex (38); RNA biosynthesis > RNA polymerase II-dependent transcription > transcription co-activation > MEDIATOR complex (53)

RNA biosynthesis > RNA polymerase II-dependent transcription > transcription co-activation > TAF module shared with SAGA/TFIId complexes (9):
LOC7465413, LOC7478355, LOC7454916, LOC7478108, LOC7489149, LOC7487521, LOC7468541, LOC7478099, LOC7465449

RNA biosynthesis > RNA polymerase II-dependent transcription > transcription co-activation > TFIId complex (23):
LOC18100163 LOC18105528 LOC7453610 LOC7457637 LOC7457707 LOC7462851 LOC7463581 LOC7472543 LOC7480178 LOC7480583 LOC7481594 LOC7484577 LOC7486075 LOC7486490 LOC7489675 LOC7491456 LOC7494288 LOC7495223 LOC7497338 LOC7498166 Potri.003G157450 Potri.012G119500 Potri.019G033300

RNA biosynthesis > RNA polymerase II-dependent transcription > transcription co-activation > SAGA complex (38):
- LOC112325634 (transcription and mRNA export factor ENY2)
- LOC127905648 (uncharacterized LOC127905648)
- LOC18094701 (protein PHYTOCHROME-DEPENDENT LATE-FLOWERING)
- LOC18096143 (histone acetyltransferase GCN5)
- LOC18098127 (uncharacterized LOC18098127)
- LOC18100364 (uncharacterized LOC18100364)
- LOC18100755 (uncharacterized LOC18100755)
- LOC18101081 (uncharacterized LOC18101081)
- LOC18102087 (uncharacterized LOC18102087)
- LOC18107601 (uncharacterized LOC18107601)
- LOC18111076 (ubiquitin C-terminal hydrolase 22)
- LOC7456005 (transcriptional adapter ADA2a)
- LOC7456232 (transcription and mRNA export factor ENY2)
- LOC7458430 (ubiquitin C-terminal hydrolase 22)
- LOC7460055 (uncharacterized LOC7460055)
- LOC7461331 (uncharacterized LOC7461331)
- LOC7461648 (protein CHROMATIN REMODELING 5)
- LOC7463699 (transcriptional adapter ADA2b)
- LOC7465064 (uncharacterized LOC7465064)
- LOC7467397 (protein CHROMATIN REMODELING 5)
- LOC7468698 (ubiquitin C-terminal hydrolase 22)
- LOC7472543 (transcription initiation factor TFIID subunit 1)
- LOC7474085 (transcriptional adapter ADA2b)
- LOC7475005 (SAGA-associated factor 11)
- LOC7475675 (protein PHYTOCHROME-DEPENDENT LATE-FLOWERING)
- LOC7476672 (uncharacterized LOC7476672)
- LOC7476802 (uncharacterized LOC7476802)
- LOC7476878 (histone acetyltransferase GCN5)
- LOC7477167 (uncharacterized LOC7477167)
- LOC7478729 (uncharacterized LOC7478729)
- LOC7486075 (transcription initiation factor TFIID subunit 1)
- LOC7486566 (uncharacterized LOC7486566)
- LOC7487883 (SAGA-associated factor 29 homolog A)
- LOC7490896 (uncharacterized LOC7490896)
- LOC7495223 (transcription initiation factor TFIID subunit 13)
- LOC7496793 (SAGA-associated factor 11)
- Potri.006G146700
- Potri.007G057900

RNA biosynthesis > RNA polymerase II-dependent transcription > transcription co-activation > MEDIATOR complex (53):
- LOC18094284 (mediator of RNA polymerase II transcription subunit 13)
- LOC18096641 (mediator of RNA polymerase II transcription subunit 15a)
- LOC18096651 (mediator of RNA polymerase II transcription subunit 15a)
- LOC18096675 (mediator of RNA polymerase II transcription subunit 15a)
- LOC18096815 (mediator of RNA polymerase II transcription subunit 9)
- LOC18097318 (mediator of RNA polymerase II transcription subunit 11)
- LOC18098039 (mediator of RNA polymerase II transcription subunit 19a)
- LOC18098970 (mediator of RNA polymerase II transcription subunit 14)
- LOC18100353 (mediator of RNA polymerase II transcription subunit 20a)
- LOC18102996 (mediator of RNA polymerase II transcription subunit 16)
- LOC18103846 (mediator of RNA polymerase II transcription subunit 31)
- LOC18105225 (mediator of RNA polymerase II transcription subunit 12)
- LOC18105738 (mediator of RNA polymerase II transcription subunit 17)
- LOC7454243 (mediator of RNA polymerase II transcription subunit 33A)
- LOC7454564 (mediator of RNA polymerase II transcription subunit 30)
- LOC7454727 (mediator of RNA polymerase II transcription subunit 30)
- LOC7455519 (mediator of RNA polymerase II transcription subunit 8)
- LOC7455794 (mediator of RNA polymerase II transcription subunit 15a)
- LOC7456679 (mediator of RNA polymerase II transcription subunit 31)
- LOC7457991 (mediator of RNA polymerase II transcription subunit 33B)
- LOC7458250 (mediator of RNA polymerase II transcription subunit 33B-like)
- LOC7458535 (mediator of RNA polymerase II transcription subunit 21)
- LOC7458896 (mediator of RNA polymerase II transcription subunit 15a)
- LOC7458912 (probable mediator of RNA polymerase II transcription subunit 26b)
- LOC7461207 (mediator of RNA polymerase II transcription subunit 32)
- LOC7461357 (mediator of RNA polymerase II transcription subunit 13)
- LOC7462133 (mediator of RNA polymerase II transcription subunit 22a)
- LOC7464420 (cyclin-C1-2)
- LOC7465342 (mediator of RNA polymerase II transcription subunit 10b)
- LOC7466799 (mediator of RNA polymerase II transcription subunit 18)
- LOC7466913 (mediator of RNA polymerase II transcription subunit 25)
- LOC7467062 (cyclin-dependent kinase E-1)
- LOC7467601 (mediator of RNA polymerase II transcription subunit 4)
- LOC7469914 (mediator of RNA polymerase II transcription subunit 7a)
- LOC7470541 (mediator of RNA polymerase II transcription subunit 15a)
- LOC7471166 (cyclin-C1-2)
- LOC7472501 (mediator of RNA polymerase II transcription subunit 33A)
- LOC7477418 (mediator of RNA polymerase II transcription subunit 16)
- LOC7477820 (mediator of RNA polymerase II transcription subunit 10b)
- LOC7478594 (mediator of RNA polymerase II transcription subunit 19a)
- LOC7482905 (mediator of RNA polymerase II transcription subunit 23)
- LOC7483938 (mediator of RNA polymerase II transcription subunit 25-like)
- LOC7487671 (mediator of RNA polymerase II transcription subunit 14-like)
- LOC7488095 (mediator of RNA polymerase II transcription subunit 27)
- LOC7490820 (mediator of RNA polymerase II transcription subunit 16)
- LOC7491295 (mediator of RNA polymerase II transcription subunit 28)
- LOC7491914 (ATP-dependent DNA helicase Q-like 2)
- LOC7494075 (mediator of RNA polymerase II transcription subunit 12)
- LOC7495671 (mediator of RNA polymerase II transcription subunit 15a)
- LOC7495686 (probable mediator of RNA polymerase II transcription subunit 26b)
- LOC7497868 (cyclin-dependent kinase E-1)
- Potri.005G126902
- Potri.010G108350
